L-histidine degradation into L-glutamate in Tyto alba

Class: Amino-acid degradation. Proteins placed by automatic annotation (unreviewed entries).

Sub-pathway: N-formimidoyl-L-glutamate from L-histidine
Step 1 of 3: histidine ammonia-lyase (EC 4.3.1.3). Genes: N341_02411 (A0A093GRC1)
  L-histidine = trans-urocanate + NH4(+) [RHEA:21232]
Step 3 of 3: imidazolonepropionase (EC 3.5.2.7). Genes: N341_02412 (A0A093ETF1)
  4-imidazolone-5-propanoate + H2O = N-formimidoyl-L-glutamate [RHEA:23660]

Not placed at a step:
Other members. Genes: N341_06111 (A0A093F1R8)
